Organism: Komagataella phaffii GS115. Proteins placed by automatic annotation (unreviewed entries).

Sub-pathway: L-histidine from 5-phospho-alpha-D-ribose 1-diphosphate
Step 1 of 9: ATP phosphoribosyltransferase (EC 2.4.2.17). Genes: PAS_chr1-4_0234 (C4QXU6)
  1-(5-phospho-beta-D-ribosyl)-ATP + diphosphate = 5-phospho-alpha-D-ribose 1-diphosphate + ATP [RHEA:18473]
Step 3 of 9: phosphoribosyl-AMP cyclohydrolase (EC 3.5.4.19); phosphoribosyl-ATP diphosphatase (EC 3.6.1.31); histidinol dehydrogenase (EC 1.1.1.23). Genes: PAS_chr1-4_0160 (C4QXL7)
  1-(5-phospho-beta-D-ribosyl)-5'-AMP + H2O = 1-(5-phospho-beta-D-ribosyl)-5-[(5-phospho-beta-D-ribosylamino)methylideneamino]imidazole-4-carboxamide [RHEA:20049]
  1-(5-phospho-beta-D-ribosyl)-ATP + H2O = 1-(5-phospho-beta-D-ribosyl)-5'-AMP + diphosphate + H(+) [RHEA:22828]
  L-histidinol + 2 NAD(+) + H2O = L-histidine + 2 NADH + 3 H(+) [RHEA:20641]
Step 4 of 9: 1-(5-phosphoribosyl)-5-[(5-phosphoribosylamino)methylideneamino]imidazole-4-carboxamide isomerase (EC 5.3.1.16). Genes: PAS_chr4_0343 (C4R7L1)
  1-(5-phospho-beta-D-ribosyl)-5-[(5-phospho-beta-D-ribosylamino)methylideneamino]imidazole-4-carboxamide = 5-[(5-phospho-1-deoxy-D-ribulos-1-ylimino)methylamino]-1-(5-phospho-beta-D-ribosyl)imidazole-4-carboxamide [RHEA:15469]
Step 5 of 9: imidazole glycerol-phosphate synthase (EC 4.3.2.10); glutaminase (EC 3.5.1.2). Genes: PAS_chr4_0703 (C4R8P0)
  5-[(5-phospho-1-deoxy-D-ribulos-1-ylimino)methylamino]-1-(5-phospho-beta-D-ribosyl)imidazole-4-carboxamide + L-glutamine = D-erythro-1-(imidazol-4-yl)glycerol 3-phosphate + 5-amino-1-(5-phospho-beta-D-ribosyl)imidazole-4-carboxamide + L-glutamate + H(+) [RHEA:24793]
  L-glutamine + H2O = L-glutamate + NH4(+) [RHEA:15889]
Step 6 of 9: imidazoleglycerol-phosphate dehydratase (EC 4.2.1.19). Genes: PAS_chr3_0788 (C4R5K6)
  D-erythro-1-(imidazol-4-yl)glycerol 3-phosphate = 3-(imidazol-4-yl)-2-oxopropyl phosphate + H2O [RHEA:11040]
Step 8 of 9: histidinol-phosphatase (EC 3.1.3.15). Genes: PAS_chr1-1_0397 (C4QX01)
  L-histidinol phosphate + H2O = L-histidinol + phosphate [RHEA:14465]

Pathway: L-histidine biosynthesis (amino-acid biosynthesis) in Komagataella phaffii GS115.
